MapMan bin: RNA processing > RNA modification > thiolation > CTU1-URM1 pathway
Species: Salvia bowleyana
Database: MapMan bin assignment (PLAZA 5.0)
Identifier: 16.5.5.1
Parent bin: RNA processing > RNA modification > thiolation
Child terms with annotated genes: RNA processing > RNA modification > thiolation > CTU1-URM1 pathway > sulfur carrier protein (URM1) (1); RNA processing > RNA modification > thiolation > CTU1-URM1 pathway > adenylyltransferase (CNX5) (1); RNA processing > RNA modification > thiolation > CTU1-URM1 pathway > CTU1-CTU2 tRNA thiouridylase complex (1)

RNA processing > RNA modification > thiolation > CTU1-URM1 pathway > sulfur carrier protein (URM1) (1):
- SalBow8G2260

RNA processing > RNA modification > thiolation > CTU1-URM1 pathway > adenylyltransferase (CNX5) (1):
- SalBow3G0070

RNA processing > RNA modification > thiolation > CTU1-URM1 pathway > CTU1-CTU2 tRNA thiouridylase complex (1):
- SalBow6G0452
